Fatty acid degradation - Microbulbifer bruguierae
KEGG pathway mbrg00071
Organism: Microbulbifer bruguierae (Prokaryotes > Bacteria > other Gammaproteobacteria > Microbulbifer)
Derived from the reference map by orthology, which does not show that the pathway is active here.
Class: Metabolism > Lipid metabolism

## beta-Oxidation (module M00087, complete in this genome)
1) Palmitoyl-CoA => trans-Hexadec-2-enoyl-CoA. Palmitoyl-CoA + FAD <=> trans-Hexadec-2-enoyl-CoA + FADH2 (R01279, EC 1.3.8.7, 1.3.8.8, 1.3.99.-). Catalysed by acyl-CoA dehydrogenase: PVT68_17475, PVT68_03835; long-chain-acyl-CoA dehydrogenase: PVT68_14240, PVT68_03865, PVT68_03905, PVT68_03930; acyl-CoA dehydrogenase: PVT68_01805.
2) trans-Hexadec-2-enoyl-CoA <=> (S)-3-Hydroxyhexadecanoyl-CoA. (S)-3-Hydroxyhexadecanoyl-CoA <=> trans-Hexadec-2-enoyl-CoA + H2O (R04738, EC 4.2.1.17). Catalysed by 3-hydroxyacyl-CoA dehydrogenase / enoyl-CoA hydratase / 3-hydroxybutyryl-CoA epimerase: PVT68_03870; 3-hydroxyacyl-CoA dehydrogenase / enoyl-CoA hydratase / 3-hydroxybutyryl-CoA epimerase / enoyl-CoA isomerase: fadB (PVT68_03530).
3) (S)-3-Hydroxyhexadecanoyl-CoA <=> 3-Oxopalmitoyl-CoA. (S)-3-Hydroxyhexadecanoyl-CoA + NAD+ <=> 3-Oxopalmitoyl-CoA + NADH + H+ (R04737, EC 1.1.1.35). Catalysed by 3-hydroxyacyl-CoA dehydrogenase / enoyl-CoA hydratase / 3-hydroxybutyryl-CoA epimerase: PVT68_03870; 3-hydroxyacyl-CoA dehydrogenase / enoyl-CoA hydratase / 3-hydroxybutyryl-CoA epimerase / enoyl-CoA isomerase: fadB.
4) 3-Oxopalmitoyl-CoA <=> Tetradecanoyl-CoA + Acetyl-CoA. Tetradecanoyl-CoA + Acetyl-CoA <=> CoA + 3-Oxopalmitoyl-CoA (R03991, EC 2.3.1.16). Catalysed by acetyl-CoA acyltransferase: fadA (PVT68_03525).
5) Tetradecanoyl-CoA => trans-Tetradec-2-enoyl-CoA. Tetradecanoyl-CoA + FAD <=> trans-Tetradec-2-enoyl-CoA + FADH2 (R03990, EC 1.3.8.7, 1.3.8.8, 1.3.99.-). Catalysed by acyl-CoA dehydrogenase: PVT68_17475, PVT68_03835; long-chain-acyl-CoA dehydrogenase: PVT68_14240, PVT68_03865, PVT68_03905, PVT68_03930; acyl-CoA dehydrogenase: PVT68_01805.
6) trans-Tetradec-2-enoyl-CoA <=> (S)-3-Hydroxytetradecanoyl-CoA. (S)-3-Hydroxytetradecanoyl-CoA <=> trans-Tetradec-2-enoyl-CoA + H2O (R04740, EC 4.2.1.17). Catalysed by 3-hydroxyacyl-CoA dehydrogenase / enoyl-CoA hydratase / 3-hydroxybutyryl-CoA epimerase: PVT68_03870; 3-hydroxyacyl-CoA dehydrogenase / enoyl-CoA hydratase / 3-hydroxybutyryl-CoA epimerase / enoyl-CoA isomerase: fadB.
7) (S)-3-Hydroxytetradecanoyl-CoA <=> 3-Oxotetradecanoyl-CoA. (S)-3-Hydroxytetradecanoyl-CoA + NAD+ <=> 3-Oxotetradecanoyl-CoA + NADH (R04739, EC 1.1.1.35). Catalysed by 3-hydroxyacyl-CoA dehydrogenase / enoyl-CoA hydratase / 3-hydroxybutyryl-CoA epimerase: PVT68_03870; 3-hydroxyacyl-CoA dehydrogenase / enoyl-CoA hydratase / 3-hydroxybutyryl-CoA epimerase / enoyl-CoA isomerase: fadB.
8) 3-Oxotetradecanoyl-CoA <=> Lauroyl-CoA + Acetyl-CoA. Lauroyl-CoA + Acetyl-CoA <=> CoA + 3-Oxotetradecanoyl-CoA (R03858, EC 2.3.1.16). Catalysed by acetyl-CoA acyltransferase: fadA.
9) Lauroyl-CoA => 2-trans-Dodecenoyl-CoA. Lauroyl-CoA + FAD <=> 2-trans-Dodecenoyl-CoA + FADH2 (R03857, EC 1.3.8.7, 1.3.8.8, 1.3.99.-). Catalysed by acyl-CoA dehydrogenase: PVT68_17475, PVT68_03835; long-chain-acyl-CoA dehydrogenase: PVT68_14240, PVT68_03865, PVT68_03905, PVT68_03930; acyl-CoA dehydrogenase: PVT68_01805.
10) 2-trans-Dodecenoyl-CoA <=> (S)-3-Hydroxydodecanoyl-CoA. (S)-3-Hydroxydodecanoyl-CoA <=> 2-trans-Dodecenoyl-CoA + H2O (R04170, EC 4.2.1.17). Catalysed by 3-hydroxyacyl-CoA dehydrogenase / enoyl-CoA hydratase / 3-hydroxybutyryl-CoA epimerase: PVT68_03870; 3-hydroxyacyl-CoA dehydrogenase / enoyl-CoA hydratase / 3-hydroxybutyryl-CoA epimerase / enoyl-CoA isomerase: fadB.
11) (S)-3-Hydroxydodecanoyl-CoA <=> 3-Oxododecanoyl-CoA. (S)-3-Hydroxydodecanoyl-CoA + NAD+ <=> 3-Oxododecanoyl-CoA + NADH + H+ (R04741, EC 1.1.1.35). Catalysed by 3-hydroxyacyl-CoA dehydrogenase / enoyl-CoA hydratase / 3-hydroxybutyryl-CoA epimerase: PVT68_03870; 3-hydroxyacyl-CoA dehydrogenase / enoyl-CoA hydratase / 3-hydroxybutyryl-CoA epimerase / enoyl-CoA isomerase: fadB.
12) 3-Oxododecanoyl-CoA <=> Decanoyl-CoA + Acetyl-CoA. Decanoyl-CoA + Acetyl-CoA <=> CoA + 3-Oxododecanoyl-CoA (R04742, EC 2.3.1.16). Catalysed by acetyl-CoA acyltransferase: fadA.
13) Decanoyl-CoA => trans-Dec-2-enoyl-CoA. Decanoyl-CoA + FAD <=> trans-Dec-2-enoyl-CoA + FADH2 (R04754, EC 1.3.8.7, 1.3.8.8, 1.3.99.-). Catalysed by acyl-CoA dehydrogenase: PVT68_17475, PVT68_03835; long-chain-acyl-CoA dehydrogenase: PVT68_14240, PVT68_03865, PVT68_03905, PVT68_03930; acyl-CoA dehydrogenase: PVT68_01805.
14) trans-Dec-2-enoyl-CoA <=> (S)-Hydroxydecanoyl-CoA. (S)-Hydroxydecanoyl-CoA <=> trans-Dec-2-enoyl-CoA + H2O (R04744, EC 4.2.1.17). Catalysed by 3-hydroxyacyl-CoA dehydrogenase / enoyl-CoA hydratase / 3-hydroxybutyryl-CoA epimerase: PVT68_03870; 3-hydroxyacyl-CoA dehydrogenase / enoyl-CoA hydratase / 3-hydroxybutyryl-CoA epimerase / enoyl-CoA isomerase: fadB.
15) (S)-Hydroxydecanoyl-CoA <=> 3-Oxodecanoyl-CoA. Reaction R04743. No gene is listed for this step.
16) 3-Oxodecanoyl-CoA <=> Octanoyl-CoA + Acetyl-CoA. Octanoyl-CoA + Acetyl-CoA <=> CoA + 3-Oxodecanoyl-CoA (R03778, EC 2.3.1.16). Catalysed by acetyl-CoA acyltransferase: fadA.
17) Octanoyl-CoA => trans-Oct-2-enoyl-CoA. Octanoyl-CoA + FAD <=> trans-Oct-2-enoyl-CoA + FADH2 (R03777, EC 1.3.8.7, 1.3.8.8, 1.3.99.-). Catalysed by acyl-CoA dehydrogenase: PVT68_17475, PVT68_03835; long-chain-acyl-CoA dehydrogenase: PVT68_14240, PVT68_03865, PVT68_03905, PVT68_03930; acyl-CoA dehydrogenase: PVT68_01805.
18) trans-Oct-2-enoyl-CoA <=> (S)-3-Hydroxyoctanoyl-CoA. (S)-3-Hydroxyoctanoyl-CoA <=> trans-Oct-2-enoyl-CoA + H2O (R04746, EC 4.2.1.17). Catalysed by 3-hydroxyacyl-CoA dehydrogenase / enoyl-CoA hydratase / 3-hydroxybutyryl-CoA epimerase: PVT68_03870; 3-hydroxyacyl-CoA dehydrogenase / enoyl-CoA hydratase / 3-hydroxybutyryl-CoA epimerase / enoyl-CoA isomerase: fadB.
19) (S)-3-Hydroxyoctanoyl-CoA <=> 3-Oxooctanoyl-CoA. (S)-3-Hydroxyoctanoyl-CoA + NAD+ <=> 3-Oxooctanoyl-CoA + NADH + H+ (R04745, EC 1.1.1.35). Catalysed by 3-hydroxyacyl-CoA dehydrogenase / enoyl-CoA hydratase / 3-hydroxybutyryl-CoA epimerase: PVT68_03870; 3-hydroxyacyl-CoA dehydrogenase / enoyl-CoA hydratase / 3-hydroxybutyryl-CoA epimerase / enoyl-CoA isomerase: fadB.
20) 3-Oxooctanoyl-CoA <=> Hexanoyl-CoA + Acetyl-CoA. Hexanoyl-CoA + Acetyl-CoA <=> CoA + 3-Oxooctanoyl-CoA (R04747, EC 2.3.1.16). Catalysed by acetyl-CoA acyltransferase: fadA.
21) Hexanoyl-CoA => trans-Hex-2-enoyl-CoA. Hexanoyl-CoA + FAD <=> trans-Hex-2-enoyl-CoA + FADH2 (R04751, EC 1.3.8.7, 1.3.8.8, 1.3.99.-). Catalysed by acyl-CoA dehydrogenase: PVT68_17475, PVT68_03835; long-chain-acyl-CoA dehydrogenase: PVT68_14240, PVT68_03865, PVT68_03905, PVT68_03930; acyl-CoA dehydrogenase: PVT68_01805.
22) trans-Hex-2-enoyl-CoA <=> (S)-Hydroxyhexanoyl-CoA. (S)-Hydroxyhexanoyl-CoA <=> trans-Hex-2-enoyl-CoA + H2O (R04749, EC 4.2.1.17). Catalysed by 3-hydroxyacyl-CoA dehydrogenase / enoyl-CoA hydratase / 3-hydroxybutyryl-CoA epimerase: PVT68_03870; 3-hydroxyacyl-CoA dehydrogenase / enoyl-CoA hydratase / 3-hydroxybutyryl-CoA epimerase / enoyl-CoA isomerase: fadB.
23) (S)-Hydroxyhexanoyl-CoA <=> 3-Oxohexanoyl-CoA. (S)-Hydroxyhexanoyl-CoA + NAD+ <=> 3-Oxohexanoyl-CoA + NADH + H+ (R04748, EC 1.1.1.35). Catalysed by 3-hydroxyacyl-CoA dehydrogenase / enoyl-CoA hydratase / 3-hydroxybutyryl-CoA epimerase: PVT68_03870; 3-hydroxyacyl-CoA dehydrogenase / enoyl-CoA hydratase / 3-hydroxybutyryl-CoA epimerase / enoyl-CoA isomerase: fadB.
24) 3-Oxohexanoyl-CoA <=> Butanoyl-CoA + Acetyl-CoA. Acetyl-CoA + Butanoyl-CoA <=> CoA + 3-Oxohexanoyl-CoA (R01177, EC 2.3.1.16, 2.3.1.9). Catalysed by acetyl-CoA C-acetyltransferase: PVT68_17505, PVT68_03875, PVT68_06565; acetyl-CoA acyltransferase: fadA.
25) Butanoyl-CoA => Crotonoyl-CoA. Butanoyl-CoA + FAD <=> FADH2 + Crotonoyl-CoA (R01175, EC 1.3.8.7, 1.3.99.-). Catalysed by acyl-CoA dehydrogenase: PVT68_17475, PVT68_03835; acyl-CoA dehydrogenase: PVT68_01805.
26) Crotonoyl-CoA <=> (S)-3-Hydroxybutanoyl-CoA. (S)-3-Hydroxybutanoyl-CoA <=> Crotonoyl-CoA + H2O (R03026, EC 4.2.1.17). Catalysed by 3-hydroxyacyl-CoA dehydrogenase / enoyl-CoA hydratase / 3-hydroxybutyryl-CoA epimerase: PVT68_03870; 3-hydroxyacyl-CoA dehydrogenase / enoyl-CoA hydratase / 3-hydroxybutyryl-CoA epimerase / enoyl-CoA isomerase: fadB.
27) (S)-3-Hydroxybutanoyl-CoA <=> Acetoacetyl-CoA. (S)-3-Hydroxybutanoyl-CoA + NAD+ <=> Acetoacetyl-CoA + NADH + H+ (R01975, EC 1.1.1.35). Catalysed by 3-hydroxyacyl-CoA dehydrogenase / enoyl-CoA hydratase / 3-hydroxybutyryl-CoA epimerase: PVT68_03870; 3-hydroxyacyl-CoA dehydrogenase / enoyl-CoA hydratase / 3-hydroxybutyryl-CoA epimerase / enoyl-CoA isomerase: fadB.
28) Acetoacetyl-CoA <=> Acetyl-CoA. 2 Acetyl-CoA <=> CoA + Acetoacetyl-CoA (R00238, EC 2.3.1.16, 2.3.1.9). Catalysed by acetyl-CoA C-acetyltransferase: PVT68_17505, PVT68_03875, PVT68_06565; acetyl-CoA acyltransferase: fadA.

## Further reactions
Hexadecanoic acid <=> Palmitoyl-CoA. ATP + Hexadecanoic acid + CoA <=> AMP + Palmitoyl-CoA + Diphosphate (R01280, EC 6.2.1.3). Catalysed by long-chain-fatty-acid---CoA ligase: PVT68_03690, PVT68_03900, PVT68_04895.
(S)-3-Hydroxybutanoyl-CoA <=> (R)-3-Hydroxybutanoyl-CoA (R03276, EC 5.1.2.3). Catalysed by 3-hydroxyacyl-CoA dehydrogenase / enoyl-CoA hydratase / 3-hydroxybutyryl-CoA epimerase: PVT68_03870; 3-hydroxyacyl-CoA dehydrogenase / enoyl-CoA hydratase / 3-hydroxybutyryl-CoA epimerase / enoyl-CoA isomerase: fadB.
Glutaryl-CoA => Crotonoyl-CoA. Glutaryl-CoA + FAD <=> FADH2 + Crotonoyl-CoA + CO2 (R02487, EC 1.3.8.6). Catalysed by glutaryl-CoA dehydrogenase: PVT68_01195.
cis,cis-3,6-Dodecadienoyl-CoA <=> trans,cis-Lauro-2,6-dienoyl-CoA (R04756, EC 5.3.3.8). Catalysed by 3-hydroxyacyl-CoA dehydrogenase / enoyl-CoA hydratase / 3-hydroxybutyryl-CoA epimerase / enoyl-CoA isomerase: fadB.
Primary alcohol <=> Aldehyde. Primary alcohol + NAD+ <=> Aldehyde + NADH + H+ (R00623, EC 1.1.1.1). Catalysed by S-(hydroxymethyl)glutathione dehydrogenase / alcohol dehydrogenase: PVT68_15385; alcohol dehydrogenase, propanol-preferring: adhP (PVT68_07085).
Aldehyde <=> Fatty acid. Aldehyde + NAD+ + H2O <=> Fatty acid + NADH + H+ (R00631, EC 1.2.1.3). Catalysed by aldehyde dehydrogenase (NAD+): PVT68_05735, PVT68_11140.
Oxidized rubredoxin => Reduced rubredoxin. 2 Reduced rubredoxin + NAD+ + H+ <=> 2 Oxidized rubredoxin + NADH (R02000, EC 1.18.1.1). Catalysed by rubredoxin---NAD+ reductase: PVT68_00635, PVT68_04670.

## Modules complete in this genome
beta-Oxidation, acyl-CoA synthesis (M00086)
beta-Oxidation (M00087)
